# Phenylalanine, tyrosine and tryptophan biosynthesis - Leptospirillum sp. Group II
KEGG pathway leg00400
Organism: Leptospirillum sp. Group II (Prokaryotes > Bacteria > Nitrospirota > Leptospirillum)
Derived from the reference map by orthology, which does not show that the pathway is active here.
Class: Metabolism > Amino acid metabolism

Tryptophan biosynthesis, chorismate => tryptophan (module M00023, complete in this genome)
1) Chorismate => Anthranilate. Chorismate + Ammonia <=> Anthranilate + Pyruvate + H2O (R00985, EC 4.1.3.27). Catalysed by anthranilate synthase component I: ABH19_10285; anthranilate synthase component II: ABH19_10280. Alternatively: Chorismate + L-Glutamine <=> Anthranilate + Pyruvate + L-Glutamate (R00986, EC 4.1.3.27). Catalysed by anthranilate synthase component I: ABH19_10285; anthranilate synthase component II: ABH19_10280.
2) Anthranilate <=> N-(5-Phospho-D-ribosyl)anthranilate. N-(5-Phospho-D-ribosyl)anthranilate + Diphosphate <=> Anthranilate + 5-Phospho-alpha-D-ribose 1-diphosphate (R01073, EC 2.4.2.18). Catalysed by anthranilate phosphoribosyltransferase: ABH19_10275.
3) N-(5-Phospho-D-ribosyl)anthranilate <=> 1-(2-Carboxyphenylamino)-1-deoxy-D-ribulose 5-phosphate (R03509, EC 5.3.1.24). Catalysed by phosphoribosylanthranilate isomerase: ABH19_10265.
4) 1-(2-Carboxyphenylamino)-1-deoxy-D-ribulose 5-phosphate <=> Indoleglycerol phosphate. 1-(2-Carboxyphenylamino)-1-deoxy-D-ribulose 5-phosphate <=> Indoleglycerol phosphate + CO2 + H2O (R03508, EC 4.1.1.48). Catalysed by indole-3-glycerol phosphate synthase: ABH19_10270.
5) Indoleglycerol phosphate <=> L-Tryptophan. L-Serine + Indoleglycerol phosphate <=> L-Tryptophan + D-Glyceraldehyde 3-phosphate + H2O (R02722, EC 4.2.1.20). Catalysed by tryptophan synthase alpha chain: ABH19_10255; tryptophan synthase beta chain: ABH19_10260.

Shikimate pathway, phosphoenolpyruvate + erythrose-4P => chorismate (module M00022, partly present)
1) Phosphoenolpyruvate + D-Erythrose 4-phosphate => 2-Dehydro-3-deoxy-D-arabino-heptonate 7-phosphate. Phosphoenolpyruvate + D-Erythrose 4-phosphate + H2O <=> 2-Dehydro-3-deoxy-D-arabino-heptonate 7-phosphate + Orthophosphate (R01826, EC 2.5.1.54). Catalysed by 3-deoxy-7-phosphoheptulonate synthase: ABH19_05840.
2) 2-Dehydro-3-deoxy-D-arabino-heptonate 7-phosphate => 3-Dehydroquinate. 2-Dehydro-3-deoxy-D-arabino-heptonate 7-phosphate <=> 3-Dehydroquinate + Orthophosphate (R03083, EC 4.2.3.4). Catalysed by 3-dehydroquinate synthase: ABH19_07940.
3) 3-Dehydroquinate <=> 3-Dehydroshikimate. 3-Dehydroquinate <=> 3-Dehydroshikimate + H2O (R03084, EC 4.2.1.10). Catalysed by 3-dehydroquinate dehydratase II: ABH19_05525.
4) 3-Dehydroshikimate <=> Shikimate. Reaction R02413. No gene is listed for this step.
5) Shikimate => Shikimate 3-phosphate. ATP + Shikimate <=> ADP + Shikimate 3-phosphate (R02412, EC 2.7.1.71). Catalysed by shikimate kinase: ABH19_07945.
6) Shikimate 3-phosphate <=> 5-O-(1-Carboxyvinyl)-3-phosphoshikimate. Phosphoenolpyruvate + Shikimate 3-phosphate <=> Orthophosphate + 5-O-(1-Carboxyvinyl)-3-phosphoshikimate (R03460, EC 2.5.1.19). Catalysed by 3-phosphoshikimate 1-carboxyvinyltransferase: ABH19_05830.
7) 5-O-(1-Carboxyvinyl)-3-phosphoshikimate => Chorismate. 5-O-(1-Carboxyvinyl)-3-phosphoshikimate <=> Chorismate + Orthophosphate (R01714, EC 4.2.3.5). Catalysed by chorismate synthase: ABH19_07950.

Tyrosine biosynthesis, chorismate => HPP => tyrosine (module M00025, partly present)
1) Chorismate <=> Prephenate (R01715, EC 5.4.99.5). Catalysed by chorismate mutase / prephenate dehydratase: ABH19_05845.
2) Prephenate <=> 3-(4-Hydroxyphenyl)pyruvate. Prephenate + NAD+ <=> 3-(4-Hydroxyphenyl)pyruvate + CO2 + NADH + H+ (R01728, EC 1.3.1.12). Catalysed by prephenate dehydrogenase: ABH19_05835.
3) 3-(4-Hydroxyphenyl)pyruvate <=> L-Tyrosine. L-Tyrosine + 2-Oxoglutarate <=> 3-(4-Hydroxyphenyl)pyruvate + L-Glutamate (R00734, EC 2.6.1.1, 2.6.1.9). Catalysed by aspartate aminotransferase: ABH19_07135; histidinol-phosphate aminotransferase: ABH19_12220.

Further reactions
* Prephenate => Phenylpyruvate. Prephenate <=> Phenylpyruvate + H2O + CO2 (R01373, EC 4.2.1.51). Catalysed by chorismate mutase / prephenate dehydratase: ABH19_05845.
* Phenylpyruvate <=> L-Phenylalanine. L-Phenylalanine + 2-Oxoglutarate <=> Phenylpyruvate + L-Glutamate (R00694, EC 2.6.1.1, 2.6.1.9). Catalysed by aspartate aminotransferase: ABH19_07135; histidinol-phosphate aminotransferase: ABH19_12220.
* L-Arogenate => L-Phenylalanine. L-Arogenate <=> L-Phenylalanine + H2O + CO2 (R00691, EC 4.2.1.51). Catalysed by chorismate mutase / prephenate dehydratase: ABH19_05845.
* Indoleglycerol phosphate <=> Indole. Indoleglycerol phosphate <=> Indole + D-Glyceraldehyde 3-phosphate (R02340, EC 4.2.1.20). Catalysed by tryptophan synthase alpha chain: ABH19_10255; tryptophan synthase beta chain: ABH19_10260.
* Indole => L-Tryptophan. L-Serine + Indole <=> L-Tryptophan + H2O (R00674, EC 4.2.1.20). Catalysed by tryptophan synthase alpha chain: ABH19_10255; tryptophan synthase beta chain: ABH19_10260.
* D-Fructose 1,6-bisphosphate => 6-Deoxy-5-ketofructose 1-phosphate. Methylglyoxal + D-Fructose 1,6-bisphosphate <=> D-Glyceraldehyde 3-phosphate + 6-Deoxy-5-ketofructose 1-phosphate (R10049, EC 2.2.1.11). Catalysed by fructose-bisphosphate aldolase / 6-deoxy-5-ketofructose 1-phosphate synthase: ABH19_06865.
* D-Fructose 1-phosphate => 6-Deoxy-5-ketofructose 1-phosphate. Methylglyoxal + D-Fructose 1-phosphate <=> D-Glyceraldehyde + 6-Deoxy-5-ketofructose 1-phosphate (R10050, EC 2.2.1.11). Catalysed by fructose-bisphosphate aldolase / 6-deoxy-5-ketofructose 1-phosphate synthase: ABH19_06865.

Modules complete in this genome
* Tryptophan biosynthesis, chorismate => tryptophan (M00023)
